Pathway: Two-component system - Chryseobacterium piperi
KEGG pathway cpip02020
Organism: Chryseobacterium piperi (Prokaryotes > Bacteria > Bacteroidota > Chryseobacterium)
Genes are placed on KEGG's reference pathway by orthology. The organism may not use every step.
Class: Environmental Information Processing > Signal transduction

[Interactions and regulation (reference wiring, genes placed by orthology)]
Orthophosphate is linked to CJF12_02165 [phoR]/CJF12_11585 [phoR]/CJF12_13150 [phoR] (relation type not given).
CJF12_02165 [phoR]/CJF12_11585 [phoR]/CJF12_13150 [phoR] activates CJF12_19735 [phoB1] by phosphorylation.
CJF12_19735 [phoB1] induces expression of CJF12_06020 [ALP]/CJF12_16245 [ALP].
Potassium cation activates CJF12_09305 [kdpD].

[Genes]
CJF12_02165: sensor histidine kinase [K07636; EC 2.7.13.3]
CJF12_11585: sensor histidine kinase [K07636; EC 2.7.13.3]
CJF12_13150: sensor histidine kinase [K07636; EC 2.7.13.3]
CJF12_19735: DNA-binding response regulator [K07658]
CJF12_06020: alkaline phosphatase [K01077; EC 3.1.3.1]
CJF12_16245: alkaline phosphatase [K01077; EC 3.1.3.1]
CJF12_12345: protease [K04771; EC 3.4.21.107]
CJF12_09305: histidine kinase [K07646; EC 2.7.13.3]
CJF12_09280: potassium-transporting ATPase subunit KdpA [K01546]
kdpB (CJF12_09285): K(+)-transporting ATPase subunit B [K01547; EC 7.2.2.6]
kdpC (CJF12_09290): K(+)-transporting ATPase subunit C [K01548]
dnaA (CJF12_07165): chromosomal replication initiator protein DnaA [K02313]
CJF12_15885: hypothetical protein [K20483; EC 3.13.2.4]
CJF12_15890: lanthionine synthetase [K20484; EC 3.13.2.4]
CJF12_06230: MFS transporter [K08177]
CJF12_13455: glutamine synthetase type III [K01915; EC 6.3.1.2]
CJF12_03215: acetyl-CoA C-acyltransferase [K00626; EC 2.3.1.9]
CJF12_04085: acetyl-CoA C-acyltransferase [K00626; EC 2.3.1.9]
CJF12_13260: acetyl-CoA C-acyltransferase [K00626; EC 2.3.1.9]
CJF12_07365: dicarboxylate/amino acid:cation symporter [K11103]
CJF12_17480: C4-dicarboxylate ABC transporter [K11103]
rpoN (CJF12_18805): RNA polymerase sigma-54 factor [K03092]
CJF12_06370: chemotaxis protein CheR [K00575; EC 2.1.1.80]
CJF12_06365: chemotaxis protein CheB [K03412; EC 3.1.1.61, 3.5.1.44]
CJF12_19505: histidine kinase [K11354; EC 2.7.13.3]
glsA (CJF12_00950): glutaminase A [K01425; EC 3.5.1.2]
CJF12_07430: cytochrome C [K08738]
CJF12_15530: cytochrome C oxidase Cbb3 [K15862; EC 7.1.1.9]
CJF12_17645: cytochrome C oxidase Cbb3 [K15862; EC 7.1.1.9]
CJF12_15520: cytochrome C [K00406]
CJF12_17640: cytochrome C [K00406]
CJF12_07400: cytochrome ubiquinol oxidase subunit I [K00425; EC 7.1.1.7]
CJF12_07405: cytochrome D ubiquinol oxidase subunit II [K00426; EC 7.1.1.7]
CJF12_00675: TolC family protein [K12340]
CJF12_02755: TolC family protein [K12340]
CJF12_03005: TolC family protein [K12340]
CJF12_07135: TolC family protein [K12340]
CJF12_09060: TolC family protein [K12340]
CJF12_13415: TolC family protein [K12340]
CJF12_14105: TolC family protein [K12340]
CJF12_18960: sugar transporter [K01991]
CJF12_18965: sugar transporter [K01991]
CJF12_07160: low molecular weight phosphotyrosine protein phosphatase [K25307; EC 3.1.3.48]
CJF12_16045: gliding motility protein [K16692; EC 2.7.10.3]
CJF12_18970: tyrosine protein kinase [K16692; EC 2.7.10.3]
CJF12_19060: capsular biosynthesis protein [K16692; EC 2.7.10.3]
CJF12_01235: sigma-70 family RNA polymerase sigma factor [K23514]
